Pathway: Biosynthesis of unsaturated fatty acids - Flavobacterium indicum
KEGG pathway fin01040
Organism: Flavobacterium indicum (Prokaryotes > Bacteria > Bacteroidota > Flavobacterium)
The steps and any description are KEGG's general ones. This genome's genes are matched to them by orthology.
Class: Metabolism > Lipid metabolism

## Reactions
  Octadecanoyl-[acyl-carrier protein] => Oleoyl-[acyl-carrier protein]. Octadecanoyl-[acyl-carrier protein] + 2 Reduced ferredoxin + Oxygen + 2 H+ <=> Oleoyl-[acyl-carrier protein] + 2 Oxidized ferredoxin + 2 H2O (R03370, EC 1.14.19.2). Catalysed by acyl-[acyl-carrier protein] desaturase: KQS_13090.
